# Protein modification > targeting peptide maturation > plastid

Organism: Setaria italica
Source: MapMan bin assignment (PLAZA 5.0)

Protein modification > targeting peptide maturation > plastid > plastidial protease (EGY) (2):
Seita.9G060500, Seita.5G097600

Protein modification > targeting peptide maturation > plastid > plastidial inner envelope protease (AraSP) (1):
- Seita.9G181500

Protein modification > targeting peptide maturation > plastid > carboxy-terminal processing peptidase (CtpA) (2):
Seita.1G364200, Seita.4G138700

Protein modification > targeting peptide maturation > plastid > plastidic signal peptidase (PLSP/TPP) (4):
Seita.2G226800, Seita.9G079400, Seita.3G001100, Seita.1G008600

Protein modification > targeting peptide maturation > plastid > stromal processing peptidase (SPP) (1):
- Seita.4G210400

Identifier: 18.11.3
Parent bin: Protein modification > targeting peptide maturation
Child terms with annotated genes: Protein modification > targeting peptide maturation > plastid > plastidial protease (EGY) (2); Protein modification > targeting peptide maturation > plastid > plastidial inner envelope protease (AraSP) (1); Protein modification > targeting peptide maturation > plastid > carboxy-terminal processing peptidase (CtpA) (2); Protein modification > targeting peptide maturation > plastid > plastidic signal peptidase (PLSP/TPP) (4); Protein modification > targeting peptide maturation > plastid > stromal processing peptidase (SPP) (1)
